Organism: Marchantia polymorpha
Source: MapMan bin assignment (PLAZA 5.0)

Genes assigned to this bin (1):
- Mapoly0001s0218

MapMan bin: Protein modification > targeting peptide maturation > endomembrane system > gamma secretase complex > catalytic component PS
Identifier: 18.11.1.5.1
Parent bin: Protein modification > targeting peptide maturation > endomembrane system > gamma secretase complex
